One subsystem of Gut microbiome atlas model msp_0717, a genome-scale metabolic model of unclassified Ruminococcus (metagenomic species pangenome msp_0717): 5 reactions.
The model file names no subsystems; reactions are grouped by the subsystem or pathway that their identifiers have in BiGG, VMH, KEGG or MetaCyc, so a group may be only a fragment of its pathway.

1. gamma-Amino-gamma-cyanobutanoate aminohydrolase, EC 3.5.5.1
   NH3 + L-Glutamate → 2 H2O + H+ + 4-Amino-4-cyanobutanoic acid  (cytosol)

2. amygdalin beta-glucosidase, EC 3.2.1.117
   H2O + (R)-Amygdalin → D-Glucose + (R)-Prunasin  (cytosol)

3. (R)-Prunasin beta-D-glucohydrolase, EC 3.2.1.118
   H2O + (R)-Prunasin → D-Glucose + Mandelonitrile  (cytosol)

4. alpha-Aminopropiononitrile aminohydrolase, EC 3.5.5.1
   NH3 + Alanine → 2 H2O + H+ + alpha-Aminopropiononitrile  (cytosol)

5. nitrilase, EC 3.5.5.1
   NH3 + L-Alanine → 2 H2O + H+ + alpha-Aminopropiononitrile  (cytosol)

Subsystem: Cyanoamino acid metabolism